Reactions with no subsystem in Ogataea polymorpha (part 1 of 19)
Subsystem of modelHpoBIGG (hanpo-GEM), a genome-scale metabolic model of Ogataea polymorpha. It holds 2471 reactions and 360 genes.

1. 1,6-beta-glucan synthase (r_0006)
   UDP-D-glucose [cytoplasm] → (1->6)-beta-D-glucan [cell envelope] + H+ [cytoplasm] + UDP [cytoplasm]
   Genes: Hanpo2_15039
   Evidence: PMID 8321211
   Note: Included by getModelFromHomology

2. 3-hexaprenyl-4,5-dihydroxybenzoate hydroxylase (r_0043)
   3-hexaprenyl-4-hydroxybenzoic acid + 0.5 oxygen → 3-hexaprenyl-4,5-dihydroxybenzoic acid  (cytoplasm)
   Genes: Hanpo2_6292 or Hanpo2_81951
   Evidence: PMID 15792955
   KEGG R06865
   Note: Included by getModelFromHomology

3. 3-hexaprenyl-4,5-dihydroxybenzoate transport (r_1100)
   3-hexaprenyl-4,5-dihydroxybenzoic acid [cytoplasm] ⇌ 3-hexaprenyl-4,5-dihydroxybenzoic acid [mitochondrion]
   Note: Modeling reaction required for intercellular transport, gene unknown

4. 4PP-IP5 depyrophosphorylation to IP6 (r_0073), EC 2.7.4.21, 2.7.4.24, 3.6.1.52, 3.6.1.60
   4-diphospho-1D-myo-inositol pentakisphosphate + H2O ⇌ 2 H+ + myo-inositol hexakisphosphate + phosphate  (cytoplasm)
   Genes: Hanpo2_49477 or Hanpo2_89317
   Evidence: PMID 17412958
   KEGG R05779
   Note: Included by getModelFromHomology

5. 6PP-IP5 depyrophosphorylation to IP6 (r_0092), EC 2.7.4.21, 2.7.4.24, 3.6.1.52, 3.6.1.60
   6-diphospho-1D-myo-inositol pentakisphosphate + H2O ⇌ 2 H+ + myo-inositol hexakisphosphate + phosphate  (cytoplasm)
   Genes: Hanpo2_49477 or Hanpo2_89317
   Evidence: PMID 17412958
   KEGG R05779
   Note: Included by getModelFromHomology

6. inositol hexakisphosphate transport (r_1849)
   myo-inositol hexakisphosphate [cytoplasm] ⇌ myo-inositol hexakisphosphate [nucleus]
   Note: Modeling reaction required for intercellular transport, gene unknown

7. myo-inositol phosphate transport via diffusion (extracellular to periplasm) (r_4452)
   myo-inositol hexakisphosphate [extracellular] ⇌ myo-inositol hexakisphosphate [cytoplasm]
   Note: Modeling reaction required for intercellular transport, gene unknown

8. 5-diphosphoinositol-1,2,3,4,6-pentakisphosphate diphosphohydrolase (r_0082), EC 3.6.1.52, 3.6.1.60
   5-diphospho-1D-myo-inositol pentakisphosphate + H2O → 2 H+ + myo-inositol hexakisphosphate + phosphate  (cytoplasm)
   Genes: Hanpo2_49477
   Evidence: PMID 10419486
   KEGG R05779
   Note: Included by getModelFromHomology

9. 5-methylthioribose-1-phosphate isomerase (r_0087)
   S-methyl-5-thio-alpha-D-ribose 1-phosphate ⇌ S-methyl-5-thio-D-ribulose 1-phosphate  (cytoplasm)
   Genes: Hanpo2_101866
   Evidence: PMID 14506228
   KEGG R04420
   Note: Included by getModelFromHomology

10. 5-methylthio-5-deoxy-D-ribulose 1-phosphate dehydratase (r_0086)
   S-methyl-5-thio-D-ribulose 1-phosphate → 5-(methylsulfanyl)-2,3-dioxopentyl phosphate + H2O  (cytoplasm)
   Genes: Hanpo2_9407
   Evidence: PMID 14506228
   KEGG R07392
   Note: Included by getModelFromHomology

11. 5PP-IP5 pyrophosphorylation to 4,5-PP2-IP4 (r_0088), EC 2.7.4.21, 2.7.4.24
   5-diphospho-1D-myo-inositol pentakisphosphate + 2 H+ + phosphate ⇌ 4,5-bis(diphospho)-1D-myo-inositol tetrakisphosphate + H2O  (cytoplasm)
   Genes: Hanpo2_89317
   Evidence: PMID 17412958
   Note: Included by getModelFromHomology

12. 5PP-IP5 pyrophosphorylation to 5,6-PP2-IP4 (r_0089), EC 2.7.4.21, 2.7.4.24
   5-diphospho-1D-myo-inositol pentakisphosphate + 2 H+ + phosphate ⇌ 5,6-bis(diphospho)-1D-myo-inositol tetrakisphosphate + H2O  (cytoplasm)
   Genes: Hanpo2_89317
   Evidence: PMID 17412958
   Note: Included by getModelFromHomology

13. diphosphoinositol-1,3,4,6-tetrakisphosphate diphosphohydrolase (r_0357), EC 3.6.1.52, 3.6.1.60
   5,6-bis(diphospho)-1D-myo-inositol tetrakisphosphate + 3 H2O → 6 H+ + myo-inositol 1,3,4,5,6-pentakisphosphate + 3 phosphate  (cytoplasm)
   Genes: Hanpo2_49477
   Evidence: PMID 10419486
   Note: Included by getModelFromHomology

14. 1D-myo-inositol 1,3,4,5,6-pentakisphosphate diffusion (r_1560)
   myo-inositol 1,3,4,5,6-pentakisphosphate [cytoplasm] ⇌ myo-inositol 1,3,4,5,6-pentakisphosphate [nucleus]
   Note: Modeling reaction required for intercellular transport, gene unknown

15. dihydroneopterin monophosphate dephosphorylase (r_0348), EC 3.6.-.-
   7,8-dihydroneopterin 3'-phosphate + H2O → 7,8-dihydroneopterin + phosphate  (cytoplasm)
   Genes: Hanpo2_16175
   KEGG R04621
   Note: Included by getModelFromHomology

16. dhnpt transport (r_1738)
   7,8-dihydroneopterin [cytoplasm] ⇌ 7,8-dihydroneopterin [mitochondrion]
   Note: Modeling reaction required for intercellular transport, gene unknown

17. ethyl acetate-hydrolyzing esterase (r_0369), EC 3.1.-.-
   ethyl acetate + H2O → acetate + ethanol + H+  (cytoplasm)
   Genes: Hanpo2_16899
   Evidence: PMID 10855721
   Note: Included by getModelFromHomology

18. acetate transport (r_1106)
   acetate [cytoplasm] ⇌ acetate [extracellular]
   Genes: Hanpo2_49212 or Hanpo2_77222
   Evidence: PMID 14968426
   Note: Included by getModelFromHomology

19. acetate transport (r_1635)
   acetate [cytoplasm] ⇌ acetate [nucleus]
   Note: Modeling reaction required for intercellular transport, gene unknown

20. ethanol transport (r_1762)
   ethanol [cytoplasm] ⇌ ethanol [extracellular]
   Note: Modeling reaction required for intercellular transport, gene unknown

21. ethanol transport, mitochondrial (r_1763)
   ethanol [cytoplasm] ⇌ ethanol [mitochondrion]
   Note: Modeling reaction required for intercellular transport, gene unknown

22. glutathione peroxidase, mitochondria (r_0484)
   2 glutathione + hydrogen peroxide ⇌ glutathione disulfide + 2 H2O  (mitochondrion)
   Genes: Hanpo2_15294 or Hanpo2_87278
   Evidence: PMID 12138088
   KEGG R00274
   Note: Included by getModelFromHomology

23. heme O monooxygenase (r_0530), EC 1.18.1.6
   heme o + NADH + oxygen → H2O + heme a + NAD  (mitochondrion)
   Genes: (Hanpo2_6292 and Hanpo2_81951) or Hanpo2_86869
   Evidence: PMID 11788607
   Note: Included by getModelFromHomology

24. heme a transport (r_4040)
   heme a [mitochondrion] ⇌ heme a [cytoplasm]
   Note: Modeling reaction required for intercellular transport, gene unknown

25. hydrogen peroxide reductase (thioredoxin) (r_0551), EC 1.11.1.15
   hydrogen peroxide + TRX1 → 2 H2O + TRX1 disulphide  (mitochondrion)
   Genes: Hanpo2_74643 or (Hanpo2_91802 and Hanpo2_47747)
   Evidence: PMID 10821871
   Note: Included by getModelFromHomology

26. isoamyl acetate-hydrolyzing esterase (r_0656), EC 3.1.-.-
   H2O + isoamyl acetate → acetate + H+ + isoamylol  (cytoplasm)
   Genes: Hanpo2_16899
   Evidence: PMID 10855721
   Note: Included by getModelFromHomology

27. isoamyl alcohol transport (r_1863)
   isoamylol [cytoplasm] ⇌ isoamylol [extracellular]
   Note: Modeling reaction required for intercellular transport, gene unknown

28. isoamyl alcohol transport (r_1864)
   isoamylol [cytoplasm] ⇌ isoamylol [mitochondrion]
   Note: Modeling reaction required for intercellular transport, gene unknown

29. isobutyl acetate-hydrolyzing esterase (r_0657), EC 3.1.-.-
   H2O + isobutyl acetate → acetate + H+ + isobutanol  (cytoplasm)
   Genes: Hanpo2_16899
   Evidence: PMID 10855721
   Note: Included by getModelFromHomology

30. isobutyl alcohol transport (r_1868)
   isobutanol [cytoplasm] ⇌ isobutanol [extracellular]
   Note: Modeling reaction required for intercellular transport, gene unknown

31. isobutyl alcohol transport (r_1869)
   isobutanol [cytoplasm] ⇌ isobutanol [mitochondrion]
   Note: Modeling reaction required for intercellular transport, gene unknown

32. lactaldehyde dehydrogenase (r_0696)
   (S)-lactaldehyde + H2O + NAD → (S)-lactate + 2 H+ + NADH  (cytoplasm)
   Genes: Hanpo2_17034 or Hanpo2_49168 or Hanpo2_86569
   Evidence: PMID 3908097
   KEGG R01446
   Note: Included by getModelFromHomology

33. L-lactate transport (r_1206)
   (S)-lactate [cytoplasm] ⇌ (S)-lactate [mitochondrion]
   Genes: Hanpo2_16373
   Evidence: PMID 17761666
   Note: Included by getModelFromHomology

34. leukotriene A4 hydrolase (r_0703), EC 3.3.2.6
   H2O + leukotriene A4 ⇌ (5S,6S)-di-HETE  (cytoplasm)
   Genes: Hanpo2_81446
   Evidence: PMID 11601994
   Note: Included by getModelFromHomology

35. leukotriene A4 hydrolase (r_0704), EC 3.3.2.6
   H2O + leukotriene A4 ⇌ (5S,6S)-di-HETE  (nucleus)
   Genes: Hanpo2_81446
   Evidence: PMID 11601994
   Note: Included by getModelFromHomology

36. leukotriene A4 hydrolase (r_0705), EC 3.3.2.6
   H2O + leukotriene A4 ⇌ Delta(6)-trans,Delta(8)-cis-leukotriene B4  (cytoplasm)
   Genes: Hanpo2_81446
   Evidence: PMID 11601994
   Note: Included by getModelFromHomology

37. leukotriene A4 hydrolase (r_0706), EC 3.3.2.6
   H2O + leukotriene A4 ⇌ Delta(6)-trans,Delta(8)-cis-leukotriene B4  (nucleus)
   Genes: Hanpo2_81446
   Evidence: PMID 11601994
   Note: Included by getModelFromHomology

38. leukotriene A4 hydrolase (r_0707), EC 3.3.2.6
   H2O + leukotriene A4 ⇌ leukotriene B4  (cytoplasm)
   Genes: Hanpo2_81446
   Evidence: PMID 11601994
   KEGG R03057
   Note: Included by getModelFromHomology

39. leukotriene A4 hydrolase (r_0708), EC 3.3.2.6
   H2O + leukotriene A4 ⇌ leukotriene B4  (nucleus)
   Genes: Hanpo2_81446
   Evidence: PMID 11601994
   KEGG R03057
   Note: Included by getModelFromHomology

40. NADH dehydrogenase, cytosolic/mitochondrial (r_0770), EC 1.6.5.9
   H+ [cytoplasm] + NADH [cytoplasm] + ubiquinone-6 [mitochondrion] → NAD [cytoplasm] + ubiquinol-6 [mitochondrion]
   Genes: Hanpo2_15258 or Hanpo2_16749 or Hanpo2_17493
   Evidence: PMID 9733747
   Note: Included by getModelFromHomology

41. NADH:ubiquinone oxidoreductase (r_0773), EC 1.6.5.9
   H+ + NADH + ubiquinone-6 → NAD + ubiquinol-6  (mitochondrion)
   Genes: Hanpo2_15258 or Hanpo2_16749 or Hanpo2_17493
   Note: Included by getModelFromHomology

42. nucleoside diphosphatase (r_0791), EC 3.6.1.42
   H2O + UDP → H+ + phosphate + UMP  (Golgi)
   Genes: Hanpo2_15082
   KEGG R00155
   Note: Included by getModelFromHomology

43. nucleoside-diphosphatase (GDP), Golgi (r_0810), EC 3.6.1.42
   GDP + H2O → GMP + H+ + phosphate  (Golgi)
   Genes: Hanpo2_15082
   KEGG R00328
   Note: Included by getModelFromHomology

44. GDP-mannose antiport (r_1165)
   GDP-alpha-D-mannose [cytoplasm] + GMP [Golgi] → GDP-alpha-D-mannose [Golgi] + GMP [cytoplasm]
   Genes: Hanpo2_17214
   Evidence: PMID 9395539
   Note: Included by getModelFromHomology

45. GDP-alpha-D-mannose transport (r_1803)
   GDP-alpha-D-mannose [cytoplasm] ⇌ GDP-alpha-D-mannose [Golgi]
   Note: Modeling reaction required for intercellular transport, gene unknown

46. 5'-nucleotidase (GMP) (r_1619)
   GMP + H2O → guanosine + phosphate  (cytoplasm)
   Genes: Hanpo2_17232
   Evidence: PMID 23670538
   Note: Included by getModelFromHomology

47. guanosine transport (r_1822)
   guanosine [cytoplasm] → guanosine [mitochondrion]
   Note: Modeling reaction required for intercellular transport, gene unknown

48. GMP transport via proton symport (r_4451)
   H+ [extracellular] + GMP [extracellular] ⇌ GMP [cytoplasm] + H+ [cytoplasm]
   Note: Modeling reaction required for intercellular transport, gene unknown

49. thioredoxin (r_1037), EC 1.11.1.15
   hydrogen peroxide + TRX1 → 2 H2O + TRX1 disulphide  (nucleus)
   Genes: (Hanpo2_15714 and Hanpo2_82877) or (Hanpo2_82877 and Hanpo2_47747)
   Evidence: PMID 12730197
   Note: Included by getModelFromHomology

50. fatty-acid--CoA ligase (behenate), ER membrane (r_2213)
   CoA + ATP + behenate ⇌ docosanoyl-CoA + AMP + diphosphate  (endoplasmic reticulum membrane)
   Genes: Hanpo2_16723
   Evidence: PMID 22345606
   Note: Included by getModelFromHomology

51. docosanoyl-CoA transport, cytoplasm-ER membrane (r_3522)
   docosanoyl-CoA [cytoplasm] ⇌ docosanoyl-CoA [endoplasmic reticulum membrane]
   Note: Modeling reaction required for intercellular transport, gene unknown

52. fatty-acid--CoA ligase (behenate), lipid particle (r_2216)
   CoA + ATP + behenate ⇌ diphosphate + AMP + docosanoyl-CoA  (lipid particle)
   Genes: Hanpo2_16723
   Evidence: PMID 22345606
   Note: Included by getModelFromHomology

53. docosanoyl-CoA transport, lipid particle-cytoplasm (r_3598)
   docosanoyl-CoA [lipid particle] ⇌ docosanoyl-CoA [cytoplasm]
   Note: Modeling reaction required for intercellular transport, gene unknown

54. docosanoyl-CoA transport, cell envelope-cytoplasm (r_3613)
   docosanoyl-CoA [cell envelope] ⇌ docosanoyl-CoA [cytoplasm]
   Note: Modeling reaction required for intercellular transport, gene unknown

55. cytoplasmatic carnitine acyltransferase (C22:0) (t_0082)
   (R)-carnitine + docosanoyl-CoA → CoA + O-docosanoylcarnitine  (cytoplasm)
   Genes: Hanpo2_75355
   Note: Included by getModelFromHomology

56. fatty acylcarnitine transport (C22:0) (t_0083)
   (R)-carnitine [mitochondrion] + O-docosanoylcarnitine [cytoplasm] ⇌ (R)-carnitine [cytoplasm] + O-docosanoylcarnitine [mitochondrion]
   Genes: Hanpo2_100371 or Hanpo2_22860 or Hanpo2_74631
   Note: Included by getModelFromHomology

57. L-carnitine transport (r_1191)
   (R)-carnitine [extracellular] ⇌ (R)-carnitine [cytoplasm]
   Genes: Hanpo2_103795 or Hanpo2_13497 or Hanpo2_15509 or Hanpo2_15856 or Hanpo2_16672 or Hanpo2_17159 or Hanpo2_17305 or Hanpo2_81921 or Hanpo2_97839 or Hanpo2_98828
   Note: Included by getModelFromHomology

58. carnitine transport (r_1673)
   (R)-carnitine [cytoplasm] → (R)-carnitine [peroxisome]
   Note: Modeling reaction required for intercellular transport, gene unknown

59. cytoplasmatic carnitine acyltransferase (C16:0) (t_0076)
   (R)-carnitine + palmitoyl-CoA → CoA + O-palmitoylcarnitine  (cytoplasm)
   Genes: Hanpo2_75355
   Note: Included by getModelFromHomology

60. fatty acylcarnitine transport (C16:0) (t_0077)
   (R)-carnitine [mitochondrion] + O-palmitoylcarnitine [cytoplasm] ⇌ (R)-carnitine [cytoplasm] + O-palmitoylcarnitine [mitochondrion]
   Genes: Hanpo2_100371 or Hanpo2_22860 or Hanpo2_74631
   Note: Included by getModelFromHomology

61. cytoplasmatic carnitine acyltransferase (C20:0) (t_0079)
   (R)-carnitine + icosanoyl-CoA → CoA + O-icosanoylcarnitine  (cytoplasm)
   Genes: Hanpo2_75355
   Note: Included by getModelFromHomology

62. fatty acylcarnitine transport (C20:0) (t_0080)
   (R)-carnitine [mitochondrion] + O-icosanoylcarnitine [cytoplasm] ⇌ (R)-carnitine [cytoplasm] + O-icosanoylcarnitine [mitochondrion]
   Genes: Hanpo2_100371 or Hanpo2_22860 or Hanpo2_74631
   Note: Included by getModelFromHomology

63. cytoplasmatic carnitine acyltransferase (C24:0) (t_0085)
   (R)-carnitine + tetracosanoyl-CoA → CoA + O-tetracosanoylcarnitine  (cytoplasm)
   Genes: Hanpo2_75355
   Note: Included by getModelFromHomology

64. fatty acylcarnitine transport (C24:0) (t_0086)
   (R)-carnitine [mitochondrion] + O-tetracosanoylcarnitine [cytoplasm] ⇌ (R)-carnitine [cytoplasm] + O-tetracosanoylcarnitine [mitochondrion]
   Genes: Hanpo2_100371 or Hanpo2_22860 or Hanpo2_74631
   Note: Included by getModelFromHomology

65. cytoplasmatic carnitine acyltransferase (C26:0) (t_0088)
   (R)-carnitine + hexacosanoyl-CoA → CoA + O-hexacosanoylcarnitine  (cytoplasm)
   Genes: Hanpo2_75355
   Note: Included by getModelFromHomology

66. fatty acylcarnitine transport (C26:0) (t_0089)
   (R)-carnitine [mitochondrion] + O-hexacosanoylcarnitine [cytoplasm] ⇌ (R)-carnitine [cytoplasm] + O-hexacosanoylcarnitine [mitochondrion]
   Genes: Hanpo2_100371 or Hanpo2_22860 or Hanpo2_74631
   Note: Included by getModelFromHomology

67. cytoplasmatic carnitine acyltransferase (C18:1) (t_0091)
   (R)-carnitine + oleoyl-CoA → CoA + O-oleoylcarnitine  (cytoplasm)
   Genes: Hanpo2_75355
   Note: Included by getModelFromHomology

68. fatty acylcarnitine transport (C18:1) (t_0092)
   (R)-carnitine [mitochondrion] + O-oleoylcarnitine [cytoplasm] ⇌ (R)-carnitine [cytoplasm] + O-oleoylcarnitine [mitochondrion]
   Genes: Hanpo2_100371 or Hanpo2_22860 or Hanpo2_74631
   Note: Included by getModelFromHomology

69. cytoplasmatic carnitine acyltransferase (C16:1) (t_0094)
   (R)-carnitine + palmitoleoyl-CoA(4-) → CoA + O-palmitoleoylcarnitine  (cytoplasm)
   Genes: Hanpo2_75355
   Note: Included by getModelFromHomology

70. fatty acylcarnitine transport (C16:1) (t_0095)
   (R)-carnitine [mitochondrion] + O-palmitoleoylcarnitine [cytoplasm] ⇌ (R)-carnitine [cytoplasm] + O-palmitoleoylcarnitine [mitochondrion]
   Genes: Hanpo2_100371 or Hanpo2_22860 or Hanpo2_74631
   Note: Included by getModelFromHomology

71. cytoplasmatic carnitine acyltransferase (C18:0) (t_0097)
   (R)-carnitine + stearoyl-CoA → CoA + O-stearoylcarnitine  (cytoplasm)
   Genes: Hanpo2_75355
   Note: Included by getModelFromHomology

72. fatty acylcarnitine transport (C18:0) (t_0098)
   (R)-carnitine [mitochondrion] + O-stearoylcarnitine [cytoplasm] ⇌ (R)-carnitine [cytoplasm] + O-stearoylcarnitine [mitochondrion]
   Genes: Hanpo2_100371 or Hanpo2_22860 or Hanpo2_74631
   Note: Included by getModelFromHomology

73. cytoplasmatic carnitine acyltransferase (C12:0) (t_0100)
   (R)-carnitine + lauroyl-CoA → CoA + O-lauroylcarnitine  (cytoplasm)
   Genes: Hanpo2_75355
   Note: Included by getModelFromHomology

74. fatty acylcarnitine transport (C12:0) (t_0101)
   (R)-carnitine [mitochondrion] + O-lauroylcarnitine [cytoplasm] ⇌ (R)-carnitine [cytoplasm] + O-lauroylcarnitine [mitochondrion]
   Genes: Hanpo2_100371 or Hanpo2_22860 or Hanpo2_74631
   Note: Included by getModelFromHomology

75. cytoplasmatic carnitine acyltransferase (C14:0) (t_0103)
   (R)-carnitine + myristoyl-CoA → CoA + O-myristoylcarnitine  (cytoplasm)
   Genes: Hanpo2_75355
   MetaNetX MNXR132881
   Note: Included by getModelFromHomology

76. fatty acylcarnitine transport (C14:0) (t_0104)
   (R)-carnitine [mitochondrion] + O-myristoylcarnitine [cytoplasm] ⇌ (R)-carnitine [cytoplasm] + O-myristoylcarnitine [mitochondrion]
   Genes: Hanpo2_100371 or Hanpo2_22860 or Hanpo2_74631
   Note: Included by getModelFromHomology

77. 2-enoyl-CoA hydratase (3-hydroxydecanoyl-CoA) (r_2248), EC 1.1.1.n12, 4.2.1.119
   H2O + trans-dec-2-enoyl-CoA → (R)-3-hydroxydecanoyl-CoA  (peroxisome)
   Genes: Hanpo2_16776
   Evidence: PMID 12697341
   Note: Included by getModelFromHomology

78. 3-hydroxyacyl-CoA dehydrogenase (3-oxodecanoyl-CoA) (r_2266), EC 1.1.1.n12, 4.2.1.119
   (R)-3-hydroxydecanoyl-CoA + NAD → 3-oxodecanoyl-CoA + H+ + NADH  (peroxisome)
   Genes: Hanpo2_16776
   Evidence: PMID 12697341
   Note: Included by getModelFromHomology

79. 2-enoyl-CoA hydratase (3-hydroxydodecanoyl-CoA) (r_2249), EC 1.1.1.n12, 4.2.1.119
   H2O + trans-dodec-2-enoyl-CoA → (R)-3-hydroxylauroyl-CoA  (peroxisome)
   Genes: Hanpo2_16776
   Evidence: PMID 12697341
   Note: Included by getModelFromHomology

80. 3-hydroxyacyl-CoA dehydrogenase (3-oxododecanoyl-CoA) (r_2267), EC 1.1.1.n12, 4.2.1.119
   (R)-3-hydroxylauroyl-CoA + NAD → 3-oxolauroyl-CoA + H+ + NADH  (peroxisome)
   Genes: Hanpo2_16776
   Evidence: PMID 12697341
   Note: Included by getModelFromHomology

81. 2-enoyl-CoA hydratase (3-hydroxytetradecanoyl-CoA) (r_2250), EC 1.1.1.n12, 4.2.1.119
   H2O + trans-tetradec-2-enoyl-CoA → (S)-3-hydroxytetradecanoyl-CoA  (peroxisome)
   Genes: Hanpo2_16776
   Evidence: PMID 12697341
   Note: Included by getModelFromHomology

82. 3-hydroxyacyl-CoA dehydrogenase (3-oxotetradecanoyl-CoA) (r_0057), EC 1.1.1.n12, 4.2.1.119
   (S)-3-hydroxytetradecanoyl-CoA + NAD → 3-oxotetradecanoyl-CoA + H+ + NADH  (peroxisome)
   Genes: Hanpo2_16776
   KEGG R04739
   Note: Included by getModelFromHomology

83. 2-enoyl-CoA hydratase (3-hydroxyhexadecanoyl-CoA) (r_2251), EC 1.1.1.n12, 4.2.1.119
   H2O + hexadec-2-enoyl-CoA → (S)-3-hydroxypalmitoyl-CoA  (peroxisome)
   Genes: Hanpo2_16776
   Evidence: PMID 12697341
   Note: Included by getModelFromHomology

84. 3-hydroxyacyl-CoA dehydrogenase (3-oxohexadecanoyl-CoA) (r_2268), EC 1.1.1.n12, 4.2.1.119
   (S)-3-hydroxypalmitoyl-CoA + NAD → 3-oxopalmitoyl-CoA + H+ + NADH  (peroxisome)
   Genes: Hanpo2_16776
   Evidence: PMID 12697341
   Note: Included by getModelFromHomology

85. 2-enoyl-CoA hydratase (3-hydroxyoctadecanoyl-CoA) (r_2252), EC 1.1.1.n12, 4.2.1.119
   H2O + trans-octadec-2-enoyl-CoA → 3-hydroxyoctadecanoyl-CoA  (peroxisome)
   Genes: Hanpo2_16776
   Evidence: PMID 12697341
   Note: Included by getModelFromHomology

86. 3-hydroxyacyl-CoA dehydrogenase (3-oxooctadecanoyl-CoA) (r_2269), EC 1.1.1.n12, 4.2.1.119
   3-hydroxyoctadecanoyl-CoA + NAD → 3-oxooctadecanoyl-CoA + H+ + NADH  (peroxisome)
   Genes: Hanpo2_16776
   Evidence: PMID 12697341
   Note: Included by getModelFromHomology

87. 2-enoyl-CoA hydratase (3-hydroxyhexacosanoyl-CoA) (r_2253), EC 1.1.1.n12, 4.2.1.119
   H2O + trans-hexacos-2-enoyl-CoA → (S)-3-hydroxyhexacosanoyl-CoA  (peroxisome)
   Genes: Hanpo2_16776
   Evidence: PMID 12697341
   Note: Included by getModelFromHomology

88. 3-hydroxyacyl-CoA dehydrogenase (3-oxohexacosanoyl-CoA) (r_2270), EC 1.1.1.n12, 4.2.1.119
   (S)-3-hydroxyhexacosanoyl-CoA + NAD → 3-oxohexacosanoyl-CoA + H+ + NADH  (peroxisome)
   Genes: Hanpo2_16776
   Evidence: PMID 12697341
   Note: Included by getModelFromHomology

89. 2-enoyl-CoA hydratase (3-hydroxybutanoyl-CoA) (r_2254), EC 1.1.1.n12, 4.2.1.119
   H2O + but-2-enoyl-CoA → (R)-3-hydroxybutanoyl-CoA  (peroxisome)
   Genes: Hanpo2_16776
   Evidence: PMID 12697341
   Note: Included by getModelFromHomology

90. 3-hydroxyacyl-CoA dehydrogenase (3-oxobutanoyl-CoA) (r_2271), EC 1.1.1.n12, 4.2.1.119
   NAD + (R)-3-hydroxybutanoyl-CoA → H+ + NADH + acetoacetyl-CoA  (peroxisome)
   Genes: Hanpo2_16776
   Evidence: PMID 12697341
   Note: Included by getModelFromHomology

91. 2-enoyl-CoA hydratase (3-hydroxyhexanoyl-CoA) (r_2255), EC 1.1.1.n12, 4.2.1.119
   H2O + trans-hex-2-enoyl-CoA → (R)-3-hydroxyhexanoyl-CoA  (peroxisome)
   Genes: Hanpo2_16776
   Evidence: PMID 12697341
   Note: Included by getModelFromHomology

92. 3-hydroxyacyl-CoA dehydrogenase (3-oxohexanoyl-CoA) (r_2272), EC 1.1.1.n12, 4.2.1.119
   NAD + (R)-3-hydroxyhexanoyl-CoA → H+ + NADH + 3-oxohexanoyl-CoA  (peroxisome)
   Genes: Hanpo2_16776
   Evidence: PMID 12697341
   Note: Included by getModelFromHomology

93. 2-enoyl-CoA hydratase (3-hydroxyoctanoyl-CoA) (r_2256), EC 1.1.1.n12, 4.2.1.119
   H2O + trans-oct-2-enoyl-CoA → (R)-3-hydroxyoctanoyl-CoA  (peroxisome)
   Genes: Hanpo2_16776
   Evidence: PMID 12697341
   Note: Included by getModelFromHomology

94. 3-hydroxyacyl-CoA dehydrogenase (3-oxooctanoyl-CoA) (r_2273), EC 1.1.1.n12, 4.2.1.119
   NAD + (R)-3-hydroxyoctanoyl-CoA → H+ + NADH + 3-oxooctanoyl-CoA  (peroxisome)
   Genes: Hanpo2_16776
   Evidence: PMID 12697341
   Note: Included by getModelFromHomology

95. 2-enoyl-CoA hydratase (3-hydroxyicosanoyl-CoA) (r_2257), EC 1.1.1.n12, 4.2.1.119
   H2O + trans-icos-2-enoyl-CoA → (R)-3-hydroxyicosanoyl-CoA  (peroxisome)
   Genes: Hanpo2_16776
   Evidence: PMID 12697341
   Note: Included by getModelFromHomology

96. 3-hydroxyacyl-CoA dehydrogenase (3-oxoicosanoyl-CoA) (r_2274), EC 1.1.1.n12, 4.2.1.119
   NAD + (R)-3-hydroxyicosanoyl-CoA → H+ + NADH + 3-oxoicosanoyl-CoA  (peroxisome)
   Genes: Hanpo2_16776
   Evidence: PMID 12697341
   Note: Included by getModelFromHomology

97. 2-enoyl-CoA hydratase (3-hydroxydocosanoyl-CoA) (r_2258), EC 1.1.1.n12, 4.2.1.119
   H2O + trans-docos-2-enoyl-CoA → (R)-3-hydroxydocosanoyl-CoA  (peroxisome)
   Genes: Hanpo2_16776
   Evidence: PMID 12697341
   Note: Included by getModelFromHomology

98. 3-hydroxyacyl-CoA dehydrogenase (3-oxodocosanoyl-CoA) (r_2275), EC 1.1.1.n12, 4.2.1.119
   NAD + (R)-3-hydroxydocosanoyl-CoA → H+ + NADH + 3-oxodocosanoyl-CoA  (peroxisome)
   Genes: Hanpo2_16776
   Evidence: PMID 12697341
   Note: Included by getModelFromHomology

99. 2-enoyl-CoA hydratase (3-hydroxytetracosanoyl-CoA) (r_2259), EC 1.1.1.n12, 4.2.1.119
   H2O + trans-tetracos-2-enoyl-CoA → (R)-3-hydroxytetracosanoyl-CoA  (peroxisome)
   Genes: Hanpo2_16776
   Evidence: PMID 12697341
   Note: Included by getModelFromHomology

100. 3-hydroxyacyl-CoA dehydrogenase (3-oxotetracosanoyl-CoA) (r_2276), EC 1.1.1.n12, 4.2.1.119
   NAD + (R)-3-hydroxytetracosanoyl-CoA → H+ + NADH + 3-oxotetracosanoyl-CoA  (peroxisome)
   Genes: Hanpo2_16776
   Evidence: PMID 12697341
   Note: Included by getModelFromHomology

101. 2-enoyl-CoA hydratase (3-hydroxy-cis-hexadec-9-enoyl-CoA) (r_2260), EC 1.1.1.n12, 4.2.1.119
   H2O + trans-2,cis-9-hexadecadienoyl-CoA → (R)-3-hydroxy-cis-hexadec-9-enoyl-CoA  (peroxisome)
   Genes: Hanpo2_16776
   Evidence: PMID 12697341
   Note: Included by getModelFromHomology

102. 3-hydroxyacyl-CoA dehydrogenase (3-oxo-cis-hexadec-9-enoyl-CoA) (r_2277), EC 1.1.1.n12, 4.2.1.119
   NAD + (R)-3-hydroxy-cis-hexadec-9-enoyl-CoA → H+ + NADH + 3-oxo-cis-hexadec-9-enoyl-CoA  (peroxisome)
   Genes: Hanpo2_16776
   Evidence: PMID 12697341
   Note: Included by getModelFromHomology

103. 2-enoyl-CoA hydratase (3-hydroxy-cis-tetradec-7-enoyl-CoA) (r_2261), EC 1.1.1.n12, 4.2.1.119
   H2O + trans-2,cis-7-tetradecadienoyl-CoA → (R)-3-hydroxy-cis-tetradec-7-enoyl-CoA  (peroxisome)
   Genes: Hanpo2_16776
   Evidence: PMID 12697341
   Note: Included by getModelFromHomology

104. 3-hydroxyacyl-CoA dehydrogenase (3-oxo-cis-tetradec-7-enoyl-CoA) (r_2278), EC 1.1.1.n12, 4.2.1.119
   NAD + (R)-3-hydroxy-cis-tetradec-7-enoyl-CoA → H+ + NADH + 3-oxo-cis-tetradec-7-enoyl-CoA  (peroxisome)
   Genes: Hanpo2_16776
   Evidence: PMID 12697341
   Note: Included by getModelFromHomology

105. 2-enoyl-CoA hydratase (3-hydroxy-cis-dodec-5-enoyl-CoA) (r_2262), EC 1.1.1.n12, 4.2.1.119
   H2O + trans-2,cis-5-dodecadienoyl-CoA → (R)-3-hydroxy-cis-dodec-5-enoyl-CoA  (peroxisome)
   Genes: Hanpo2_16776
   Evidence: PMID 12697341
   Note: Included by getModelFromHomology

106. 3-hydroxyacyl-CoA dehydrogenase (3-oxo-cis-dodec-5-enoyl-CoA) (r_2279), EC 1.1.1.n12, 4.2.1.119
   NAD + (R)-3-hydroxy-cis-dodec-5-enoyl-CoA → H+ + NADH + 3-oxo-cis-dodec-5-enoyl-CoA  (peroxisome)
   Genes: Hanpo2_16776
   Evidence: PMID 12697341
   Note: Included by getModelFromHomology

107. 2-enoyl-CoA hydratase (3-hydroxy-cis-octadec-9-enoyl-CoA) (r_2263), EC 1.1.1.n12, 4.2.1.119
   H2O + trans-2,cis-9-octadecadienoyl-CoA → (R)-3-hydroxy-cis-octadec-9-enoyl-CoA  (peroxisome)
   Genes: Hanpo2_16776
   Evidence: PMID 12697341
   Note: Included by getModelFromHomology

108. 3-hydroxyacyl-CoA dehydrogenase (3-oxo-cis-octadec-9-enoyl-CoA) (r_2280), EC 1.1.1.n12, 4.2.1.119
   NAD + (R)-3-hydroxy-cis-octadec-9-enoyl-CoA → H+ + NADH + 3-oxo-cis-octadec-9-enoyl-CoA  (peroxisome)
   Genes: Hanpo2_16776
   Evidence: PMID 12697341
   Note: Included by getModelFromHomology

109. 2-enoyl-CoA hydratase (3-hydroxy-cis-hexadec-7-enoyl-CoA) (r_2264), EC 1.1.1.n12, 4.2.1.119
   H2O + trans-2,cis-7-hexadecadienoyl-CoA → (R)-3-hydroxy-cis-hexadec-7-enoyl-CoA  (peroxisome)
   Genes: Hanpo2_16776
   Evidence: PMID 12697341
   Note: Included by getModelFromHomology

110. 3-hydroxyacyl-CoA dehydrogenase (3-oxo-cis-hexadec-7-enoyl-CoA) (r_2281), EC 1.1.1.n12, 4.2.1.119
   NAD + (R)-3-hydroxy-cis-hexadec-7-enoyl-CoA → H+ + NADH + 3-oxo-cis-hexadec-7-enoyl-CoA  (peroxisome)
   Genes: Hanpo2_16776
   Evidence: PMID 12697341
   Note: Included by getModelFromHomology

111. 2-enoyl-CoA hydratase (3-hydroxy-cis-tetradec-5-enoyl-CoA) (r_2265), EC 1.1.1.n12, 4.2.1.119
   H2O + trans-2,cis-5-tetradecadienoyl-CoA → (R)-3-hydroxy-cis-tetradec-5-enoyl-CoA  (peroxisome)
   Genes: Hanpo2_16776
   Evidence: PMID 12697341
   Note: Included by getModelFromHomology

112. 3-hydroxyacyl-CoA dehydrogenase (3-oxo-cis-tetradec-5-enoyl-CoA) (r_2282), EC 1.1.1.n12, 4.2.1.119
   NAD + (R)-3-hydroxy-cis-tetradec-5-enoyl-CoA → H+ + NADH + 3-oxo-cis-tetradec-5-enoyl-CoA  (peroxisome)
   Genes: Hanpo2_16776
   Evidence: PMID 12697341
   Note: Included by getModelFromHomology

113. delta(3,5)-delta(2,4)-dienoyl-CoA isomerase (trans-3,cis-5-dodecadienoyl-CoA) (r_2301), EC 5.3.3.-
   trans-3,cis-5-dodecadienoyl-CoA → trans-2,trans-4-dodecadienoyl-CoA  (peroxisome)
   Genes: Hanpo2_94867
   Evidence: PMID 12697341
   Note: Included by getModelFromHomology

114. delta(3,5)-delta(2,4)-dienoyl-CoA isomerase (trans-3,cis-5-tetradecadienoyl-CoA) (r_2302), EC 5.3.3.-
   trans-3,cis-5-tetradecadienoyl-CoA → trans-2,trans-4-tetradecadienoyl-CoA  (peroxisome)
   Genes: Hanpo2_94867
   Evidence: PMID 12697341
   Note: Included by getModelFromHomology

115. PI 3,5-P2 phosphatase (1-16:0, 2-16:1), vacuolar membrane (r_3216), EC 3.1.3.-
   H2O + 1-phosphatidyl-1D-myo-inositol 3,5-bisphosphate (1-16:0, 2-16:1) → phosphate + 1-phosphatidyl-1D-myo-inositol 3-phosphate (1-16:0, 2-16:1)  (vacuolar membrane)
   Genes: (Hanpo2_93121 and Hanpo2_36630) or Hanpo2_51709
   Evidence: PMID 22345606
   Note: Included by getModelFromHomology

116. 1-phosphatidyl-1D-myo-inositol 3-phosphate (1-16:0, 2-16:1) transport, vacuolar membrane-ER membrane (r_3861)
   1-phosphatidyl-1D-myo-inositol 3-phosphate (1-16:0, 2-16:1) [vacuolar membrane] ⇌ 1-phosphatidyl-1D-myo-inositol 3-phosphate (1-16:0, 2-16:1) [endoplasmic reticulum membrane]
   Note: Modeling reaction required for intercellular transport, gene unknown

117. 1-phosphatidyl-1D-myo-inositol 3-phosphate (1-16:0, 2-16:1) transport, vacuolar membrane-Golgi membrane (r_3941)
   1-phosphatidyl-1D-myo-inositol 3-phosphate (1-16:0, 2-16:1) [vacuolar membrane] ⇌ 1-phosphatidyl-1D-myo-inositol 3-phosphate (1-16:0, 2-16:1) [Golgi membrane]
   Note: Modeling reaction required for intercellular transport, gene unknown

118. PI 3,5-P2 phosphatase (1-16:1, 2-16:1), vacuolar membrane (r_3217), EC 3.1.3.-
   H2O + 1-phosphatidyl-1D-myo-inositol 3,5-bisphosphate (1-16:1, 2-16:1) → phosphate + 1-phosphatidyl-1D-myo-inositol 3-phosphate (1-16:1, 2-16:1)  (vacuolar membrane)
   Genes: (Hanpo2_93121 and Hanpo2_36630) or Hanpo2_51709
   Evidence: PMID 22345606
   Note: Included by getModelFromHomology

119. 1-phosphatidyl-1D-myo-inositol 3-phosphate (1-16:1, 2-16:1) transport, vacuolar membrane-ER membrane (r_3862)
   1-phosphatidyl-1D-myo-inositol 3-phosphate (1-16:1, 2-16:1) [vacuolar membrane] ⇌ 1-phosphatidyl-1D-myo-inositol 3-phosphate (1-16:1, 2-16:1) [endoplasmic reticulum membrane]
   Note: Modeling reaction required for intercellular transport, gene unknown

120. 1-phosphatidyl-1D-myo-inositol 3-phosphate (1-16:1, 2-16:1) transport, vacuolar membrane-Golgi membrane (r_3942)
   1-phosphatidyl-1D-myo-inositol 3-phosphate (1-16:1, 2-16:1) [vacuolar membrane] ⇌ 1-phosphatidyl-1D-myo-inositol 3-phosphate (1-16:1, 2-16:1) [Golgi membrane]
   Note: Modeling reaction required for intercellular transport, gene unknown

121. PI 3,5-P2 phosphatase (1-18:0, 2-16:1), vacuolar membrane (r_3218), EC 3.1.3.-
   H2O + 1-phosphatidyl-1D-myo-inositol 3,5-bisphosphate (1-18:0, 2-16:1) → phosphate + 1-phosphatidyl-1D-myo-inositol 3-phosphate (1-18:0, 2-16:1)  (vacuolar membrane)
   Genes: (Hanpo2_93121 and Hanpo2_36630) or Hanpo2_51709
   Evidence: PMID 22345606
   Note: Included by getModelFromHomology

122. 1-phosphatidyl-1D-myo-inositol 3-phosphate (1-18:0, 2-16:1) transport, vacuolar membrane-ER membrane (r_3863)
   1-phosphatidyl-1D-myo-inositol 3-phosphate (1-18:0, 2-16:1) [vacuolar membrane] ⇌ 1-phosphatidyl-1D-myo-inositol 3-phosphate (1-18:0, 2-16:1) [endoplasmic reticulum membrane]
   Note: Modeling reaction required for intercellular transport, gene unknown

123. 1-phosphatidyl-1D-myo-inositol 3-phosphate (1-18:0, 2-16:1) transport, vacuolar membrane-Golgi membrane (r_3943)
   1-phosphatidyl-1D-myo-inositol 3-phosphate (1-18:0, 2-16:1) [vacuolar membrane] ⇌ 1-phosphatidyl-1D-myo-inositol 3-phosphate (1-18:0, 2-16:1) [Golgi membrane]
   Note: Modeling reaction required for intercellular transport, gene unknown

124. PI 3,5-P2 phosphatase (1-18:1, 2-16:1), vacuolar membrane (r_3219), EC 3.1.3.-
   H2O + 1-phosphatidyl-1D-myo-inositol 3,5-bisphosphate (1-18:1, 2-16:1) → phosphate + 1-phosphatidyl-1D-myo-inositol 3-phosphate (1-18:1, 2-16:1)  (vacuolar membrane)
   Genes: (Hanpo2_93121 and Hanpo2_36630) or Hanpo2_51709
   Evidence: PMID 22345606
   Note: Included by getModelFromHomology

125. 1-phosphatidyl-1D-myo-inositol 3-phosphate (1-18:1, 2-16:1) transport, vacuolar membrane-ER membrane (r_3864)
   1-phosphatidyl-1D-myo-inositol 3-phosphate (1-18:1, 2-16:1) [vacuolar membrane] ⇌ 1-phosphatidyl-1D-myo-inositol 3-phosphate (1-18:1, 2-16:1) [endoplasmic reticulum membrane]
   Note: Modeling reaction required for intercellular transport, gene unknown

126. 1-phosphatidyl-1D-myo-inositol 3-phosphate (1-18:1, 2-16:1) transport, vacuolar membrane-Golgi membrane (r_3944)
   1-phosphatidyl-1D-myo-inositol 3-phosphate (1-18:1, 2-16:1) [vacuolar membrane] ⇌ 1-phosphatidyl-1D-myo-inositol 3-phosphate (1-18:1, 2-16:1) [Golgi membrane]
   Note: Modeling reaction required for intercellular transport, gene unknown

127. PI 3,5-P2 phosphatase (1-16:0, 2-18:1), vacuolar membrane (r_3220), EC 3.1.3.-
   H2O + 1-phosphatidyl-1D-myo-inositol 3,5-bisphosphate (1-16:0, 2-18:1) → phosphate + 1-phosphatidyl-1D-myo-inositol 3-phosphate (1-16:0, 2-18:1)  (vacuolar membrane)
   Genes: (Hanpo2_93121 and Hanpo2_36630) or Hanpo2_51709
   Evidence: PMID 22345606
   Note: Included by getModelFromHomology

128. 1-phosphatidyl-1D-myo-inositol 3-phosphate (1-16:0, 2-18:1) transport, vacuolar membrane-ER membrane (r_3865)
   1-phosphatidyl-1D-myo-inositol 3-phosphate (1-16:0, 2-18:1) [vacuolar membrane] ⇌ 1-phosphatidyl-1D-myo-inositol 3-phosphate (1-16:0, 2-18:1) [endoplasmic reticulum membrane]
   Note: Modeling reaction required for intercellular transport, gene unknown

129. 1-phosphatidyl-1D-myo-inositol 3-phosphate (1-16:0, 2-18:1) transport, vacuolar membrane-Golgi membrane (r_3945)
   1-phosphatidyl-1D-myo-inositol 3-phosphate (1-16:0, 2-18:1) [vacuolar membrane] ⇌ 1-phosphatidyl-1D-myo-inositol 3-phosphate (1-16:0, 2-18:1) [Golgi membrane]
   Note: Modeling reaction required for intercellular transport, gene unknown

130. PI 3,5-P2 phosphatase (1-16:1, 2-18:1), vacuolar membrane (r_3221), EC 3.1.3.-
   H2O + 1-phosphatidyl-1D-myo-inositol 3,5-bisphosphate (1-16:1, 2-18:1) → phosphate + 1-phosphatidyl-1D-myo-inositol 3-phosphate (1-16:1, 2-18:1)  (vacuolar membrane)
   Genes: (Hanpo2_93121 and Hanpo2_36630) or Hanpo2_51709
   Evidence: PMID 22345606
   Note: Included by getModelFromHomology

131. 1-phosphatidyl-1D-myo-inositol 3-phosphate (1-16:1, 2-18:1) transport, vacuolar membrane-ER membrane (r_3866)
   1-phosphatidyl-1D-myo-inositol 3-phosphate (1-16:1, 2-18:1) [vacuolar membrane] ⇌ 1-phosphatidyl-1D-myo-inositol 3-phosphate (1-16:1, 2-18:1) [endoplasmic reticulum membrane]
   Note: Modeling reaction required for intercellular transport, gene unknown

132. 1-phosphatidyl-1D-myo-inositol 3-phosphate (1-16:1, 2-18:1) transport, vacuolar membrane-Golgi membrane (r_3946)
   1-phosphatidyl-1D-myo-inositol 3-phosphate (1-16:1, 2-18:1) [vacuolar membrane] ⇌ 1-phosphatidyl-1D-myo-inositol 3-phosphate (1-16:1, 2-18:1) [Golgi membrane]
   Note: Modeling reaction required for intercellular transport, gene unknown

133. PI 3,5-P2 phosphatase (1-18:0, 2-18:1), vacuolar membrane (r_3222), EC 3.1.3.-
   H2O + 1-phosphatidyl-1D-myo-inositol 3,5-bisphosphate (1-18:0, 2-18:1) → phosphate + 1-phosphatidyl-1D-myo-inositol 3-phosphate (1-18:0, 2-18:1)  (vacuolar membrane)
   Genes: (Hanpo2_93121 and Hanpo2_36630) or Hanpo2_51709
   Evidence: PMID 22345606
   Note: Included by getModelFromHomology

134. 1-phosphatidyl-1D-myo-inositol 3-phosphate (1-18:0, 2-18:1) transport, vacuolar membrane-ER membrane (r_3867)
   1-phosphatidyl-1D-myo-inositol 3-phosphate (1-18:0, 2-18:1) [vacuolar membrane] ⇌ 1-phosphatidyl-1D-myo-inositol 3-phosphate (1-18:0, 2-18:1) [endoplasmic reticulum membrane]
   Note: Modeling reaction required for intercellular transport, gene unknown

135. 1-phosphatidyl-1D-myo-inositol 3-phosphate (1-18:0, 2-18:1) transport, vacuolar membrane-Golgi membrane (r_3947)
   1-phosphatidyl-1D-myo-inositol 3-phosphate (1-18:0, 2-18:1) [vacuolar membrane] ⇌ 1-phosphatidyl-1D-myo-inositol 3-phosphate (1-18:0, 2-18:1) [Golgi membrane]
   Note: Modeling reaction required for intercellular transport, gene unknown

136. PI 3,5-P2 phosphatase (1-18:1, 2-18:1), vacuolar membrane (r_3223), EC 3.1.3.-
   H2O + 1-phosphatidyl-1D-myo-inositol 3,5-bisphosphate (1-18:1, 2-18:1) → phosphate + 1-phosphatidyl-1D-myo-inositol 3-phosphate (1-18:1, 2-18:1)  (vacuolar membrane)
   Genes: (Hanpo2_93121 and Hanpo2_36630) or Hanpo2_51709
   Evidence: PMID 22345606
   Note: Included by getModelFromHomology

137. 1-phosphatidyl-1D-myo-inositol 3-phosphate (1-18:1, 2-18:1) transport, vacuolar membrane-ER membrane (r_3868)
   1-phosphatidyl-1D-myo-inositol 3-phosphate (1-18:1, 2-18:1) [vacuolar membrane] ⇌ 1-phosphatidyl-1D-myo-inositol 3-phosphate (1-18:1, 2-18:1) [endoplasmic reticulum membrane]
   Note: Modeling reaction required for intercellular transport, gene unknown

138. 1-phosphatidyl-1D-myo-inositol 3-phosphate (1-18:1, 2-18:1) transport, vacuolar membrane-Golgi membrane (r_3948)
   1-phosphatidyl-1D-myo-inositol 3-phosphate (1-18:1, 2-18:1) [vacuolar membrane] ⇌ 1-phosphatidyl-1D-myo-inositol 3-phosphate (1-18:1, 2-18:1) [Golgi membrane]
   Note: Modeling reaction required for intercellular transport, gene unknown